Amino acid metabolism > degradation > branched-chain amino acid > branched-chain alpha-keto acid dehydrogenase complex > E2 lipoamide acyltransferase component
Arabidopsis thaliana, MapMan bin assignment (Mercator4 X4, Ensembl Plants 39)

Identifier: 4.2.7.2.2
Parent bin: Amino acid metabolism > degradation > branched-chain amino acid > branched-chain alpha-keto acid dehydrogenase complex

Genes assigned to this bin (1):
- BCE2 (2-oxoacid dehydrogenases acyltransferase family protein)
